Organism: Ornithinicoccus hortensis. Proteins placed by automatic annotation (unreviewed entries).

Sub-pathway: phenylpyruvate from prephenate
Step 1 of 1: prephenate dehydratase (EC 4.2.1.51). Genes: FB467_3179 (A0A542YVA1)
  prephenate + H(+) = 3-phenylpyruvate + CO2 + H2O [RHEA:21648]

Pathway: L-phenylalanine biosynthesis (amino-acid biosynthesis) in Ornithinicoccus hortensis.
